RNA biosynthesis > transcriptional regulation > transcription factor (TCP)
Brassica napus, MapMan bin assignment (PLAZA 5.0)

Identifier: 15.5.19
Parent bin: RNA biosynthesis > transcriptional regulation

Genes assigned to this bin (79):
A07p38190 C09p03440 C07p49670 A02p16070 C01p13500 C03p76470 C04p19420 A02p17620 C04p06600 C02p22720 A02p41310 C03p04240 A02p41040 C03p30190 C07p36110 A01p38900 A05p45040 A02p14110 C03p39930 A07p33860 C03p71830 A09p36330 C09p07840 C06p38820 C02p03540
C09p75550 A03p39100 C09p23170 A07p31420 A03p46680 A05p05640 C05p52170 C02p26700 C06p46110 C01p49490 C03p04030 A03p03760 A05p14580 C02p29300 C02p25270 A01p10320 A05p34390 A06p20000 A08p24640 A02p15360 C09p68610 C06p41090 A10p28350 C07p44280 A09p07030
C04p48100 A09p18560 A03p32810 A07p32650 C01p45680 C05p47080 C03p47380 A08p01730 A03p03580 A03p51240 C01p12270 A06p34240 A02p12090 A01p35910 C02p20150 C05p29050 C06p43470 C02p60930 C07p44740 C02p61280 A06p41550 A07p36110 A04p14070 C06p36690 C06p43010
A09p03240 A03p40710 A03p25300 C03p49500
